DNA damage response > nonhomologous end-joining (NHEJ) repair > Ku70-Ku80 helicase complex > component KU70
Sequoiadendron giganteum, MapMan bin assignment (PLAZA 5.0)

Identifier: 14.4.1.1
Parent bin: DNA damage response > nonhomologous end-joining (NHEJ) repair > Ku70-Ku80 helicase complex

Genes assigned to this bin (2):
- SEGI_31905
- SEGI_35314
